One carbon pool by folate - Arcobacter aquimarinus
KEGG pathway aaqi00670
Organism: Arcobacter aquimarinus (Prokaryotes > Bacteria > Campylobacterota > Arcobacter)
Projected from a reference pathway through KEGG orthologs, so not all of it need apply to this organism.
Class: Metabolism > Metabolism of cofactors and vitamins

## C1-unit interconversion, prokaryotes (module M00140, partly present)
1. Tetrahydrofolate <=> 5,10-Methylenetetrahydrofolate. 5,10-Methylenetetrahydrofolate + Glycine + H2O <=> Tetrahydrofolate + L-Serine (R00945, EC 2.1.2.1). Catalysed by glycine hydroxymethyltransferase: glyA2 (AAQM_1680), glyA3 (AAQM_1684), glyA1 (AAQM_1768).
2. 5,10-Methylenetetrahydrofolate <=> 5,10-Methenyltetrahydrofolate. 5,10-Methylenetetrahydrofolate + NADP+ <=> 5,10-Methenyltetrahydrofolate + NADPH (R01220, EC 1.5.1.5). Catalysed by methylenetetrahydrofolate dehydrogenase (NADP+) / methenyltetrahydrofolate cyclohydrolase: folD (AAQM_1784).
3. 5,10-Methenyltetrahydrofolate <=> 10-Formyltetrahydrofolate. 5,10-Methenyltetrahydrofolate + H2O <=> 10-Formyltetrahydrofolate + H+ (R01655, EC 3.5.4.9). Catalysed by methylenetetrahydrofolate dehydrogenase (NADP+) / methenyltetrahydrofolate cyclohydrolase: folD.
4. 10-Formyltetrahydrofolate <=> Tetrahydrofolate. Reaction R00943. No gene is listed for this step.

## Further reactions
- L-Methionine => S-Adenosyl-L-methionine. Orthophosphate + Diphosphate + S-Adenosyl-L-methionine <=> ATP + L-Methionine + H2O (R00177, EC 2.5.1.6). Catalysed by S-adenosylmethionine synthetase: metK (AAQM_0510).
- 5-Methyltetrahydrofolate <=> Tetrahydrofolate. 5-Methyltetrahydrofolate + L-Homocysteine <=> Tetrahydrofolate + L-Methionine (R00946, EC 2.1.1.13). Catalysed by 5-methyltetrahydrofolate--homocysteine methyltransferase: metH (AAQM_0131).
- 5,10-Methylenetetrahydrofolate <=> Tetrahydrofolate. 5,10-Methylenetetrahydrofolate + dUMP + NADPH + H+ <=> Tetrahydrofolate + dTMP + NADP+ (R06613, EC 2.1.1.148). Catalysed by thymidylate synthase (FAD): thy (AAQM_2538).
- Folinic acid => 5,10-Methenyltetrahydrofolate. ATP + Folinic acid + H+ <=> ADP + Orthophosphate + 5,10-Methenyltetrahydrofolate (R02301, EC 6.3.3.2). Catalysed by 5-formyltetrahydrofolate cyclo-ligase: fau (AAQM_0923).
- 5,10-Methenyltetrahydrofolate => Tetrahydrofolate. 5'-Phosphoribosylglycinamide + 5,10-Methenyltetrahydrofolate + H2O <=> 5'-Phosphoribosyl-N-formylglycinamide + Tetrahydrofolate (R04326, EC 2.1.2.2). Catalysed by phosphoribosylglycinamide formyltransferase 1: purN (AAQM_2542).
- 10-Formyltetrahydrofolate => Tetrahydrofolate. 10-Formyltetrahydrofolate + H2O <=> Formate + Tetrahydrofolate (R00944, EC 3.5.1.10). Catalysed by formyltetrahydrofolate deformylase: purU (AAQM_1320).
- 10-Formyltetrahydrofolate <=> Tetrahydrofolate. 10-Formyltetrahydrofolate + 5'-Phosphoribosylglycinamide <=> Tetrahydrofolate + 5'-Phosphoribosyl-N-formylglycinamide (R04325, EC 2.1.2.2). Catalysed by phosphoribosylglycinamide formyltransferase 1: purN.
- 10-Formyltetrahydrofolate <=> Tetrahydrofolate. 10-Formyltetrahydrofolate + 1-(5'-Phosphoribosyl)-5-amino-4-imidazolecarboxamide <=> Tetrahydrofolate + 1-(5'-Phosphoribosyl)-5-formamido-4-imidazolecarboxamide (R04560, EC 2.1.2.3). Catalysed by phosphoribosylaminoimidazolecarboxamide formyltransferase / IMP cyclohydrolase: purH (AAQM_0643).
